Cysteine Metabolism in Syntrophorhabdus aromaticivorans UI
Subsystem of EMBL GEMs Syntrophorhabdus aromaticivorans UI, a genome-scale metabolic model of Syntrophorhabdus aromaticivorans UI. It holds 10 reactions and 11 genes.
The model file names no subsystems; reactions are grouped by the subsystem or pathway that their identifiers have in BiGG, VMH, KEGG or MetaCyc, so a group may be only a fragment of its pathway.

- Cys-Gly + H2O → L-Cysteine + Glycine in the cytosol. Alanyl aminopeptidase (cys-gly) (EC 3.4.13.18), encoded by WP_028893524.1.
- L-Cysteine → L-Alanine + Sulfur in the cytosol. Cysteine desulfurase, encoded by WP_028893524.1.
- 2-Oxoglutarate + L-Cysteine ⇌ L-Glutamate + Mercaptopyruvate in the cytosol. Cysteine transaminase (EC 2.6.1.3), encoded by WP_038002499.1.
- ATP + GTP + H2O + Sulfate → Adenosine 5'-phosphosulfate + GDP + Phosphate + Diphosphate in the cytosol. Sulfate adenyltransferase (EC 2.7.7.4), encoded by WP_028895473.1.
- Adenosine 5'-phosphosulfate + ATP → ADP + H+ + 3'-Phosphoadenylyl sulfate in the cytosol. Adenylyl-sulfate kinase (EC 2.7.1.25), encoded by WP_028895208.1.
- 3'-Phosphoadenylyl sulfate + Reduced thioredoxin → 2 H+ + Adenosine 3',5'-bisphosphate + Sulfite + Oxidized thioredoxin in the cytosol. Phosphoadenylyl-sulfate reductase (thioredoxin) (EC 1.8.4.8), encoded by WP_028895147.1 or WP_084218787.1.
- H2O + Adenosine 3',5'-bisphosphate → AMP + Phosphate in the cytosol. 3',5'-bisphosphate nucleotidase (EC 3.1.3.7), encoded by WP_051409222.1.
- Acetyl-CoA + L-Serine ⇌ O-Acetyl-L-serine + CoA in the cytosol. Serine O-acetyltransferase (EC 2.3.1.30), encoded by WP_028895308.1.
- O-Acetyl-L-serine + Hydrogen sulfide → Acetate + L-Cysteine + H+ in the cytosol. Cysteine synthase (EC 2.5.1.65), encoded by WP_028894310.1 or WP_028895823.1.
- O-Acetyl-L-serine + Thiosulfate → Acetate + S-Sulfo-L-cysteine in the cytosol. O-acetyl-L-serine sulfhydrylase (EC 2.5.1.47), encoded by WP_028894920.1.

Genes: WP_028895208.1, WP_028893524.1, WP_051409222.1, WP_028894310.1, WP_028895823.1, WP_038002499.1, WP_028895147.1, WP_084218787.1, WP_028895473.1, WP_028895308.1, WP_028894920.1